# Lipid metabolism > fatty acid biosynthesis > endoplasmic reticulum-localized fatty acid elongase (FAE) system > fatty acid elongation complex > 3-ketoacyl-CoA reductase (KCR)

Organism: Trifolium pratense
Source: MapMan bin assignment (PLAZA 5.0)

Genes assigned to this bin (3):
- TPR.G25994
- TPR.G14241
- TPR.G6191

Identifier: 5.1.6.1.1
Parent bin: Lipid metabolism > fatty acid biosynthesis > endoplasmic reticulum-localized fatty acid elongase (FAE) system > fatty acid elongation complex
